Caffeine in neurons
Sus scrofa pathway, WikiPathways WP5602
This pathway was inferred from Homo sapiens pathway WP5602.gpml (WP5602_r141493) with a 100.0% conversion rate.
Classified as: caffeine metabolic pathway; caffeine drug pathway; central nervous system neuron; neuron

Caffeine acts as a competitive antagonist at adenosine receptors -- particularly the A₁ and A₂A subtypes -- thereby promoting wakefulness and modifying the activity of key neurotransmitters, including dopamine, epinephrine, norepinephrine, and serotonin, within the central nervous system.  Inspired by Figure 1 in Kumar and Lipshultz, 2019.

Steps of the pathway (the order is not curated; it follows the arrows of the diagram):
1. Adenosine binds (ADRA1A, ADRA1B, ADRA1D)
2. (ADRA1A, ADRA1B, ADRA1D) stimulates Sleep
3. (ADRA1A, ADRA1B, ADRA1D) inhibits (Arousal, GABA, Neurotransmitter release, Signal transmission)
4. Caffeine binds (ADRA1A, ADRA1B, ADRA1D)
5. (ADRA1A, ADRA1B, ADRA1D) inhibits Sleep
6. (ADRA1A, ADRA1B, ADRA1D) stimulates (Arousal, GABA, Neurotransmitter release, Signal transmission)
7. Adenosine binds ADORA2A
8. ADORA2A stimulates Sleep
9. ADORA2A inhibits (Arousal, GABA, Neurotransmitter release, Signal transmission)
10. Caffeine binds ADORA2A
11. ADORA2A inhibits Sleep
12. ADORA2A stimulates (Arousal, GABA, Neurotransmitter release, Signal transmission)
13. Add caffeine leads to Add caffeine

Also drawn, without a connecting line: NT [vesicle]; NT

Gene products (4): ADRA1A, ADRA1B, ADRA1D, ADORA2A

Small molecules: NT (CHEBI:25512), GABA (CHEBI:16865), Adenosine (CHEBI:16335), Caffeine (CHEBI:27732)

Linked pathways: Blood vessels; Neurons; Myocytes
Diagram labels: Mechanism of action of caffeine on:; Presynaptic neuron; A2A; Postsynaptic neuron
Notes on components:
- ADRA1A: "A1" in source
- ADRA1B: "A1" in source
- ADRA1D: "A1" in source
- ADORA2A: "A3" in source
References:
- Kumar VHS et al. (2019) Caffeine and Clinical Outcomes in Premature Neonates. Children (Basel). PMID 31653108